Glycine, serine and threonine metabolism - Corylus avellana (European hazelnut)
KEGG pathway cave00260
Organism: Corylus avellana (European hazelnut) (Eukaryotes > Plants > Eudicots > Birch family)
Derived from the reference map by orthology, which does not show that the pathway is active here.
Class: Metabolism > Amino acid metabolism

Serine is derived from 3-phospho-D-glycerate, an intermediate of glycolysis, and glycine is derived from serine. Threonine is an essential amino acid, which animals cannot synthesize. In bacteria and plants, threonine is derived from aspartate.

Threonine biosynthesis, aspartate => homoserine => threonine (module M00018, complete in this genome)
(1) L-Aspartate => 4-Phospho-L-aspartate. ATP + L-Aspartate <=> ADP + 4-Phospho-L-aspartate (R00480, EC 2.7.2.4). Catalysed by aspartate kinase: AK-LYS1 (132179008), CARAB-AK-LYS (132183019); bifunctional aspartokinase / homoserine dehydrogenase 1: 132181324.
(2) 4-Phospho-L-aspartate => L-Aspartate 4-semialdehyde. L-Aspartate 4-semialdehyde + Orthophosphate + NADP+ <=> 4-Phospho-L-aspartate + NADPH + H+ (R02291, EC 1.2.1.11). Catalysed by aspartate-semialdehyde dehydrogenase: 132178605.
(3) L-Aspartate 4-semialdehyde <=> L-Homoserine. L-Homoserine + NAD+ <=> L-Aspartate 4-semialdehyde + NADH + H+ (R01773, EC 1.1.1.3). Catalysed by bifunctional aspartokinase / homoserine dehydrogenase 1: 132181324. Alternatively: L-Homoserine + NADP+ <=> L-Aspartate 4-semialdehyde + NADPH + H+ (R01775, EC 1.1.1.3). Catalysed by bifunctional aspartokinase / homoserine dehydrogenase 1: 132181324.
(4) L-Homoserine => O-Phospho-L-homoserine. ATP + L-Homoserine <=> ADP + O-Phospho-L-homoserine (R01771, EC 2.7.1.39). Catalysed by homoserine kinase: HSK (132162798).
(5) O-Phospho-L-homoserine => L-Threonine. O-Phospho-L-homoserine + H2O <=> L-Threonine + Orthophosphate (R01466, EC 4.2.3.1). Catalysed by threonine synthase: 132188265, 132165529.

Serine biosynthesis, glycerate-3P => serine (module M00020, complete in this genome)
(1) 3-Phospho-D-glycerate <=> 3-Phosphonooxypyruvate. 3-Phospho-D-glycerate + NAD+ <=> 3-Phosphonooxypyruvate + NADH + H+ (R01513, EC 1.1.1.95). Catalysed by D-3-phosphoglycerate dehydrogenase / 2-oxoglutarate reductase: 132188172, 132179096, 132184954.
(2) 3-Phosphonooxypyruvate <=> O-Phospho-L-serine. O-Phospho-L-serine + 2-Oxoglutarate <=> 3-Phosphonooxypyruvate + L-Glutamate (R04173, EC 2.6.1.52). Catalysed by phosphoserine aminotransferase: 132170635.
(3) O-Phospho-L-serine => L-Serine. O-Phospho-L-serine + H2O <=> L-Serine + Orthophosphate (R00582, EC 3.1.3.3). Catalysed by phosphoserine phosphatase: 132174817.

Betaine biosynthesis, choline => betaine (module M00555, complete in this genome)
(1) Choline => Betaine aldehyde. Choline + Oxygen + 2 Reduced ferredoxin + 2 H+ <=> Betaine aldehyde + 2 H2O + 2 Oxidized ferredoxin (R07409, EC 1.14.15.7). Catalysed by choline monooxygenase: 132189056.
(2) Betaine aldehyde => Betaine. Betaine aldehyde + NAD+ + H2O <=> Betaine + NADH + 2 H+ (R02565, EC 1.2.1.8). Catalysed by betaine-aldehyde dehydrogenase: 132176071; aldehyde dehydrogenase family 7 member A1: ALDH7B4 (132166463). Alternatively: Betaine aldehyde + NADP+ + H2O <=> Betaine + NADPH + 2 H+ (R02566, EC 1.2.1.8). Catalysed by betaine-aldehyde dehydrogenase: 132176071; aldehyde dehydrogenase family 7 member A1: ALDH7B4.

Glycine cleavage system (module M00621, complete in this genome)
(1) Glycine + Lipoylprotein <=> [Protein]-S8-aminomethyldihydrolipoyllysine + CO2 (R03425, EC 1.4.4.2). Catalysed by glycine cleavage system P protein (glycine dehydrogenase): GLDP2 (132183751).
(2) [Protein]-S8-aminomethyldihydrolipoyllysine + Tetrahydrofolate <=> Dihydrolipoylprotein + 5,10-Methylenetetrahydrofolate + Ammonia (R04125, EC 2.1.2.10). Catalysed by glycine cleavage system T protein (aminomethyltransferase): 132172457.
(3) Dihydrolipoylprotein => Lipoylprotein. Dihydrolipoylprotein + NAD+ <=> Lipoylprotein + NADH + H+ (R03815, EC 1.8.1.4). Catalysed by dihydrolipoyl dehydrogenase: MTLPD2 (132162791), 132163379.
(4) From the substrate of step 2: Glycine + Tetrahydrofolate => Ammonia + 5,10-Methylenetetrahydrofolate. Glycine + Tetrahydrofolate + NAD+ <=> 5,10-Methylenetetrahydrofolate + Ammonia + CO2 + NADH + H+ (R01221, EC 1.4.1.27). Catalysed by glycine cleavage system P protein (glycine dehydrogenase): GLDP2; dihydrolipoyl dehydrogenase: MTLPD2, 132163379; glycine cleavage system T protein (aminomethyltransferase): 132172457; glycine cleavage system H protein: 132171288, 132174968.

Betaine degradation, bacteria, betaine => pyruvate (module M00975, partly present)
(1) Betaine => N,N-Dimethylglycine. Reaction R13016. No gene is listed for this step.
(2) N,N-Dimethylglycine => Sarcosine. Reaction R01564 or R01565 or R13028. No gene is listed for this step.
(3) Sarcosine => Glycine. Sarcosine + H2O + Oxygen <=> Glycine + Formaldehyde + Hydrogen peroxide (R00610, EC 1.5.3.1). Catalysed by sarcosine oxidase / L-pipecolate oxidase: 132190092, 132190516.
(4) Glycine <=> L-Serine. 5,10-Methylenetetrahydrofolate + Glycine + H2O <=> Tetrahydrofolate + L-Serine (R00945, EC 2.1.2.1). Catalysed by glycine hydroxymethyltransferase: 132177390, 132177400, SHM4 (132177680), 132189422, 132180061, SHM1 (132170511), SHM3 (132184236), 132184607.
(5) L-Serine => Pyruvate. L-Serine <=> Pyruvate + Ammonia (R00220, EC 4.3.1.19). Catalysed by threonine dehydratase: OMR1 (132161878).

Further reactions
  L-Threonine <=> Glycine. L-Threonine <=> Glycine + Acetaldehyde (R00751, EC 4.1.2.48). Catalysed by threonine aldolase: 132168878, 132168879.
  Aminoacetone => Methylglyoxal. Aminoacetone + H2O + Oxygen <=> Methylglyoxal + Ammonia + Hydrogen peroxide (R02529, EC 1.4.3.21). Catalysed by primary-amine oxidase: 132175997, 132187212, 132187221, AO1 (132187229), 132178272, 132178365, 132189263, 132180026, 132175042.
  Glycine <=> Glyoxylate. Glycine + 2-Oxoglutarate <=> Glyoxylate + L-Glutamate (R00372, EC 2.6.1.4, 2.6.1.44). Catalysed by alanine-glyoxylate transaminase / (R)-3-amino-2-methylpropionate-pyruvate transaminase: 132164578, 132165676, 132191367, 132162503; alanine-glyoxylate transaminase / serine-glyoxylate transaminase / serine-pyruvate transaminase: AGT (132164040); glutamate--glyoxylate aminotransferase: AOAT2 (132177564).
  Glycine <=> L-Allothreonine. L-Allothreonine <=> Glycine + Acetaldehyde (R06171, EC 4.1.2.48). Catalysed by threonine aldolase: 132168878, 132168879.
  L-Threonine => 2-Oxobutanoate. L-Threonine <=> 2-Oxobutanoate + Ammonia (R00996, EC 4.3.1.19). Catalysed by threonine dehydratase: OMR1.
  L-Serine <=> Hydroxypyruvate. L-Serine + Pyruvate <=> Hydroxypyruvate + L-Alanine (R00585, EC 2.6.1.51). Catalysed by alanine-glyoxylate transaminase / serine-glyoxylate transaminase / serine-pyruvate transaminase: AGT.
  L-Serine <=> Glycine. L-Serine + Glyoxylate <=> Hydroxypyruvate + Glycine (R00588, EC 2.6.1.45). Catalysed by alanine-glyoxylate transaminase / serine-glyoxylate transaminase / serine-pyruvate transaminase: AGT.
  L-Serine <=> D-Serine (R00589, EC 5.1.1.18). Catalysed by serine racemase: SR (132175022).
  L-Serine => L-Tryptophan. L-Serine + Indoleglycerol phosphate <=> L-Tryptophan + D-Glyceraldehyde 3-phosphate + H2O (R02722, EC 4.2.1.20). Catalysed by tryptophan synthase alpha chain: TSA1 (132165736); tryptophan synthase beta chain: 132175523, 132168657, 132182902; tryptophan synthase beta chain: TSBTYPE2 (132180962).
  D-Glycerate <=> Hydroxypyruvate. D-Glycerate + NAD+ <=> Hydroxypyruvate + NADH + H+ (R01388, EC 1.1.1.29, 1.1.1.81). Catalysed by glycerate dehydrogenase: HPR (132184428); glyoxylate/hydroxypyruvate reductase: 132174889, 132188749.
  D-Glycerate <=> Hydroxypyruvate. D-Glycerate + NADP+ <=> Hydroxypyruvate + NADPH + H+ (R01392, EC 1.1.1.79, 1.1.1.81). Catalysed by glyoxylate/hydroxypyruvate reductase: 132174889, 132188749.
  D-Glycerate => 3-Phospho-D-glycerate. ATP + D-Glycerate <=> ADP + 3-Phospho-D-glycerate (R01514, EC 2.7.1.31). Catalysed by D-glycerate 3-kinase: 132187417.
  2-Phospho-D-glycerate <=> 3-Phospho-D-glycerate (R01518, EC 5.4.2.11, 5.4.2.12). Catalysed by 2,3-bisphosphoglycerate-dependent phosphoglycerate mutase: 132190063; 2,3-bisphosphoglycerate-independent phosphoglycerate mutase: 132191538; 2,3-bisphosphoglycerate-dependent phosphoglycerate mutase: 132187022.

Modules complete in this genome
  Serine biosynthesis, glycerate-3P => serine (M00020)
  Threonine biosynthesis, aspartate => homoserine => threonine (M00018)
  Betaine biosynthesis, choline => betaine (M00555)
  Glycine cleavage system (M00621)
